superpathway of N-acetylneuraminate degradation

Organism: Escherichia coli Nissle 1917
Source: ECOL316435-WGSCyc 22.0 (computationally predicted pathway/genome database)

Identifier: P441-PWY
Synonyms: N-acetylneuraminate catabolism; sialic acid degradation
Pathway class: Carboxylates Degradation
Sub-pathways: acetate formation from acetyl-CoA I; glycolysis II (from fructose 6-phosphate); N-acetylglucosamine degradation I; N-acetylneuraminate and N-acetylmannosamine degradation; pyruvate fermentation to ethanol I; pyruvate fermentation to acetate IV
Evidence: computational

Reactions in order:
[N-acetylneuraminate and N-acetylmannosamine degradation]
1. N-acetylneuraminate => N-acetyl-D-mannosamine + pyruvate (EC 4.1.3.3; ACNEULY-RXN)
   enzyme: N-acetylneuraminate lyase, encoded by GNBM-1424, GNBM-4699
2. N-acetyl-D-mannosamine + ATP => H+ + N-acetyl-D-mannosamine-6-phosphate + ADP (EC 2.7.1.60; NANK-RXN)
   enzyme: N-acetylmannosamine kinase, encoded by GNBM-1421, GNBM-4698
3. N-acetyl-D-mannosamine-6-phosphate <=> N-acetyl-D-glucosamine 6-phosphate (EC 5.1.3.9; NANE-RXN)
   enzyme: N-acetylmannosamine-6-phosphate 2-epimerase, encoded by GNBM-1422
[N-acetylglucosamine degradation I]
4. N-acetyl-D-glucosamine 6-phosphate + H2O => D-glucosamine 6-phosphate + acetate (EC 3.5.1.25; NAG6PDEACET-RXN)
   enzyme: N-acetylgalactosamine-6-phosphate deacetylase, encoded by GNBM-1345
   enzyme: N-acetylglucosamine-6-phosphate deacetylase, encoded by GNBM-1753
5. D-glucosamine 6-phosphate + H2O => H+ + ammonia + D-fructose 6-phosphate (EC 3.5.99.6; GLUCOSAMINE-6-P-DEAMIN-RXN)
   enzyme: Glucosamine-6-phosphate deaminase, encoded by GNBM-1754
[glycolysis II (from fructose 6-phosphate)]
6. fructose-1,6-bisphosphate + H2O => D-fructose 6-phosphate + phosphate (EC 3.1.3.11; F16BDEPHOS-RXN)
   enzyme: Fructose-1,6-bisphosphatase, GlpX type, encoded by GNBM-4131, GNBM-3006
   enzyme: Fructose-1,6-bisphosphatase, type I, encoded by GNBM-2808
   follows step 7
7. ATP + D-fructose 6-phosphate => H+ + ADP + fructose-1,6-bisphosphate (EC 2.7.1.11; 6PFRUCTPHOS-RXN)
   enzyme: 6-phosphofructokinase class II, encoded by GNBM-757
   enzyme: 6-phosphofructokinase, encoded by GNBM-4140
8. fructose-1,6-bisphosphate <=> dihydroxyacetone phosphate + D-glyceraldehyde 3-phosphate (EC 4.1.2.13; F16ALDOLASE-RXN)
   enzyme: Aldolase YihT, encoded by GNBM-4426
   enzyme: Putative aldolase YdjI, encoded by GNBM-809
   enzyme: Fructose-bisphosphate aldolase, encoded by GNBM-3407
   enzyme: Fructose-bisphosphate aldolase class I, encoded by GNBM-67
   enzyme: Fructose-bisphosphate aldolase class II, encoded by GNBM-2996
9. dihydroxyacetone phosphate <=> D-glyceraldehyde 3-phosphate (EC 5.3.1.1; TRIOSEPISOMERIZATION-RXN)
   enzyme: Triosephosphate isomerase, encoded by GNBM-4137
10. D-glyceraldehyde 3-phosphate + phosphate + NAD+ <=> H+ + 1,3-bisphospho-D-glycerate + NADH (EC 1.2.1.12; GAPOXNPHOSPHN-RXN)
   enzyme: NAD-dependent glyceraldehyde-3-phosphate dehydrogenase, encoded by GNBM-4249, GNBM-815
   follows step 8
11. 1,3-bisphospho-D-glycerate + ADP <=> 3-phospho-D-glycerate + ATP (EC 2.7.2.3; PHOSGLYPHOS-RXN)
   enzyme: Phosphoglycerate kinase, encoded by GNBM-2997
12. 3-phospho-D-glycerate <=> 2-phospho-D-glycerate (EC 5.4.2.11; RXN-15513)
   no enzyme is linked to this step in the database
13. 3-phospho-D-glycerate <=> 2-phospho-D-glycerate (EC 5.4.2.1; 3PGAREARR-RXN)
   enzyme: Phosphoglycerate mutase, encoded by GNBM-3159, GNBM-1833
   enzyme: 2,3-bisphosphoglycerate-independent phosphoglycerate mutase, encoded by GNBM-2206
   follows step 11
14. 2-phospho-D-glycerate <=> phosphoenolpyruvate + H2O (EC 4.2.1.11; 2PGADEHYDRAT-RXN)
   enzyme: Enolase, encoded by GNBM-4065
   follows step 12
15. H+ + phosphoenolpyruvate + ADP <=> pyruvate + ATP (EC 2.7.1.40; PEPDEPHOS-RXN)
   enzyme: Pyruvate kinase, encoded by GNBM-894, GNBM-709
   follows step 16
16. H2O + pyruvate + ATP => 2 H+ + phosphate + phosphoenolpyruvate + AMP (EC 2.7.9.2; PEPSYNTH-RXN)
   enzyme: Phosphoenolpyruvate synthase, encoded by GNBM-736
[pyruvate fermentation to acetate IV]
17. pyruvate + coenzyme A => formate + acetyl-CoA (EC 2.3.1.54; PYRUVFORMLY-RXN)
   enzyme: Pyruvate formate-lyase, encoded by GNBM-551, GNBM-1904, GNBM-4101, GNBM-1984
   enzyme: 2-ketobutyrate formate-lyase, encoded by GNBM-1324
18. phosphate + acetyl-CoA => acetylphosphate + coenzyme A (EC 2.3.1.8; PHOSACETYLTRANS-RXN)
   enzyme: Phosphate acetyltransferase, encoded by GNBM-295, GNBM-436
19. ADP + acetylphosphate => ATP + acetate (EC 2.7.2.1; ACETATEKIN-RXN)
   enzyme: Acetate kinase, encoded by GNBM-1325, GNBM-294
[pyruvate fermentation to ethanol I]
20. acetyl-CoA + NADH + H+ <=> acetaldehyde + coenzyme A + NAD+ (EC 1.2.1.10; ACETALD-DEHYDROG-RXN)
   enzyme: Alcohol dehydrogenase, encoded by GNBM-2521
   follows step 17
21. acetaldehyde + NADH + H+ <=> ethanol + NAD+ (EC 1.1.1.1; ALCOHOL-DEHYDROG-RXN)
   enzyme: Alcohol dehydrogenase, encoded by GNBM-2183, GNBM-1762, GNBM-4474, GNBM-2521, GNBM-1450, GNBM-4425, GNBM-2843, GNBM-3528

Genes (46): GNBM-1424, GNBM-4699, GNBM-1421, GNBM-4698, GNBM-1422, GNBM-1345, GNBM-1753, GNBM-1754, GNBM-4131, GNBM-2808, GNBM-3006, GNBM-757, GNBM-4140, GNBM-4426, GNBM-809, GNBM-3407, GNBM-67, GNBM-2996, GNBM-4137, GNBM-4249, GNBM-815, GNBM-2997, GNBM-3159, GNBM-2206, GNBM-1833, GNBM-4065, GNBM-894, GNBM-709, GNBM-736, GNBM-551, GNBM-1324, GNBM-1904, GNBM-4101, GNBM-1984, GNBM-295, GNBM-436, GNBM-1325, GNBM-294, GNBM-2521, GNBM-2183, GNBM-1762, GNBM-4474, GNBM-1450, GNBM-4425, GNBM-2843, GNBM-3528
